Isopentenyl diphosphate biosynthesis via DXP pathway in Oryza meridionalis

Class: Isoprenoid biosynthesis. Proteins placed by automatic annotation (unreviewed entries).

Sub-pathway: isopentenyl diphosphate from 1-deoxy-D-xylulose 5-phosphate
Step 4 of 6: 2-C-methyl-D-erythritol 2,4-cyclodiphosphate synthase (EC 4.6.1.12). Genes: OMERI02G27100 (A0A0E0CPT1)
  4-CDP-2-C-methyl-D-erythritol 2-phosphate = 2-C-methyl-D-erythritol 2,4-cyclic diphosphate + CMP [RHEA:23864]

Not placed at a step:
Other members. Genes: OMERI01G36730 (A0A0E0CBA4)
